Cysteine and methionine metabolism in unclassified Prevotella (metagenomic species pangenome msp_2090)
Subsystem of Gut microbiome atlas model msp_2090, a genome-scale metabolic model of unclassified Prevotella (metagenomic species pangenome msp_2090). It holds 8 reactions.
The model file names no subsystems; reactions are grouped by the subsystem or pathway that their identifiers have in BiGG, VMH, KEGG or MetaCyc, so a group may be only a fragment of its pathway.

1. serine O-acetyltransferase (rxn00423), EC 2.3.1.30
   Acetyl-CoA + L-Serine -> CoA + O-Acetyl-L-serine  (cytosol)

2. L-Cysteine:oxygen oxidoreductase (rxn00645), EC 1.13.11.20
   O2 + L-Cysteine -> H+ + 3-Sulfinoalanine  (cytosol)

3. 5-Methyltetrahydrofolate:L-homocysteine S-methyltransferase (rxn00693), EC 2.1.1.13, 2.1.1.14
   5-Methyltetrahydrofolate + Homocysteine -> L-Methionine + Tetrahydrofolate  (cytosol)

4. ATP:L-methione S-adenosyltransferase (rxn00126), EC 2.5.1.6
   H2O + ATP + L-Methionine <-> Phosphate + PPi + S-Adenosyl-L-methionine  (cytosol)

5. S-Adenosyl-L-methionine:DNA (cytosine-5-)-methyltransferase (rxn06799), EC 2.1.1.37
   S-Adenosyl-L-methionine + DNA cytosine -> S-Adenosyl-homocysteine + H+ + DNA 5-methylcytosine  (cytosol)

6. S-Adenosyl-L-homocysteine homocysteinylribohydrolase (rxn00143), EC 3.2.2.9
   H2O + S-Adenosyl-homocysteine <-> Adenine + S-Ribosylhomocysteine  (cytosol)

7. Acetyl-CoA:L-homoserine O-acetyltransferase (rxn01303), EC 2.3.1.31
   Acetyl-CoA + L-Homoserine -> CoA + O-Acetyl-L-homoserine  (cytosol)

8. L-cysteate bisulfite-lyase (deaminating) (rxn07450), EC 4.4.1.25
   H2O + L-Cysteate -> NH3 + Pyruvate + Sulfite  (cytosol)